One subsystem of AGORA2 Paeniclostridium sordellii R31809, a genome-scale metabolic model of Paeniclostridium sordellii R31809, version 2.01: 3 reactions and 1 gene.
Reactions are grouped by the subsystem they have in other AGORA2 strains.

1. a-galactosidase (melibiose), EC 3.2.1.22
   H2O + Melibiose → D-Galactose + D-glucose  (cytoplasm)
   Genes: Paeniclostridium_sordellii_R31809__.RAST.CDS.642

2. a-galactosidase (stachyose), EC 3.2.1.22
   H2O + Stachyose ⇌ D-Galactose + Raffinose  (cytoplasm)
   Genes: Paeniclostridium_sordellii_R31809__.RAST.CDS.642

3. Raffinose galactohydrolase, EC 3.2.1.22
   H2O + Raffinose → D-Galactose + Sucrose  (cytoplasm)
   Genes: Paeniclostridium_sordellii_R31809__.RAST.CDS.642

Subsystem: Plant polysaccharide degradation